Glutamate degradation

Organism: Daucus carota
Source: Plant Reactome R-DCA-1119458; GO: GABA shunt (GO:0006540)

Inferred computationally, by protein orthology, from the curated rice pathway; names of forms and residue numbers follow that pathway's proteins.

Parent pathway: Amino acid catabolism

Steps in order:

Step 1: Formation of GABA
Equation: L-Glu => CO2 + GABA
Location: cytosol
Enzyme or catalyst: GAD, glutamate decarboxylase activity (EC 4.1.1.15)
Where:
  L-Glu = L-glutamate(1-)
  GABA = gamma-aminobutyric acid zwitterion
  GAD = any of LOC108212331, Homologues of Glutamate decarboxylase
  Homologues of Glutamate decarboxylase = any of LOC108199914, LOC108204487, DCAR_002639
Leads to: step 2

Step 2: Formation of succinic semialdehyde
Equation: GABA + PYR => L-Ala + SUCCSA
Location: mitochondrial matrix
Enzyme or catalyst: Homologues of GABA-T1 [mitochondrion], 4-aminobutyrate:pyruvate transaminase activity (EC 2.6.1.96)
Where:
  PYR = pyruvate
  L-Ala = L-alanine zwitterion
  SUCCSA = 4-oxobutanoate
  Homologues of GABA-T1 = any of LOC108200542, LOC108204726
Leads to: step 3

Step 3: Formation of succinate
Equation: H2O + NAD+ [mitochondrial matrix] + SUCCSA [mitochondrial matrix] => SUCCA [mitochondrial matrix] + NADH [mitochondrial matrix]
Enzyme or catalyst: Homologues of Succinate-semialdehyde dehydrogenase [mitochondrion], succinate-semialdehyde dehydrogenase (NAD+) activity (EC 1.2.1.24)
Where:
  SUCCA = succinate(2-)
  Homologues of Succinate-semialdehyde dehydrogenase = any of DCAR_032012, LOC108200251

Genes (8): DCAR_002639, DCAR_032012, LOC108199914, LOC108200251, LOC108200542, LOC108204487, LOC108204726, LOC108212331